Pathway: Nucleotide excision repair - Parageobacillus caldoxylosilyticus
KEGG pathway pcal03420
Organism: Parageobacillus caldoxylosilyticus (Prokaryotes > Bacteria > Bacilli > Parageobacillus)
The steps and any description are KEGG's general ones. This genome's genes are matched to them by orthology.
Class: Genetic Information Processing > Replication and repair

[Genes]
* ligA (BV455_01448): DNA ligase [K01972; EC 6.5.1.2]
* polA (BV455_02601): DNA polymerase I [K02335; EC 2.7.7.7]
* helD (BV455_00429): Helicase IV [K03657; EC 5.6.2.4]
* pcrA (BV455_01449): ATP-dependent DNA helicase PcrA [K03657; EC 5.6.2.4]
* uvrA (BV455_02179): excinuclease ABC subunit A [K03701]
* uvrB (BV455_02178): excinuclease ABC subunit B [K03702]
* uvrC (BV455_02666): excinuclease ABC subunit C [K03703]
* mfd_1 (BV455_01724): Transcription-repair-coupling factor [K03723; EC 5.6.2.4]
